Organism: Paenibacillus ferrarius. Proteins placed by automatic annotation (unreviewed entries).

Sub-pathway: (S)-allantoin from urate
Step 3 of 3: 2-oxo-4-hydroxy-4-carboxy-5-ureidoimidazoline decarboxylase (EC 4.1.1.97). Genes: BC351_29750 (A0A1V4HHI2)
  5-hydroxy-2-oxo-4-ureido-2,5-dihydro-1H-imidazole-5-carboxylate + H(+) = (S)-allantoin + CO2 [RHEA:26301]

Pathway: urate degradation (purine metabolism) in Paenibacillus ferrarius.
